Gut microbiome atlas model msp_0607: Pyrimidine metabolism
Organism: unclassified Prevotellaceae (metagenomic species pangenome msp_0607)
44 reactions.
The model file names no subsystems; reactions are grouped by the subsystem or pathway that their identifiers have in BiGG, VMH, KEGG or MetaCyc, so a group may be only a fragment of its pathway.

1. rxn00107, EC 2.7.4.6
   ATP + 2'-Deoxy-5-hydroxymethylcytidine-5'-diphosphate ⇌ ADP + 2'-Deoxy-5-hydroxymethylcytidine-5'-triphosphate  (cytosol)

2. ATP:nucleoside-diphosphate phosphatransferase, EC 2.7.4.6
   ATP + UDP ⇌ ADP + UTP  (cytosol)

3. UTP:cytidine 5'-phosphotransferase, EC 2.7.1.48
   UTP + Cytidine → UDP + CMP  (cytosol)

4. UTP:ammonia ligase(ADP-forming), EC 6.3.4.2
   ATP + NH3 + UTP ⇌ ADP + Phosphate + CTP + 2 H+  (cytosol)

5. ATP:nucleoside-diphosphate phosphatransferase, EC 2.7.4.6
   ATP + CDP ⇌ ADP + CTP  (cytosol)

6. UTP:ammonia ligase(ADP-forming), EC 6.3.4.2
   H2O + ATP + L-Glutamine + UTP → ADP + Phosphate + L-Glutamate + CTP + 2 H+  (cytosol)

7. UTP:uridine 5'-phosphotransferase, EC 2.7.1.48
   UTP + Uridine → UDP + UMP  (cytosol)

8. ATP:nucleoside-phosphate phosphotransferase, EC 2.7.4.4, 2.7.4.14, 2.7.4.22, 2.7.4.-
   ATP + UMP ⇌ ADP + UDP  (cytosol)

9. Uridine 5'-monophosphate phosphohydrolase, EC 3.1.3.5, 3.1.3.5
   H2O + UMP → Phosphate + H+ + Uridine  (cytosol)

10. ATP:uridine 5'-phosphotransferase, EC 2.7.1.48
   ATP + Uridine → ADP + UMP  (cytosol)

11. Orotidine-5'-phosphate carboxy-lyase, EC 4.1.1.23
   H+ + Orotidylic acid ⇌ CO2 + UMP  (cytosol)

12. GTP:uridine 5'-phosphotransferase, EC 2.7.1.48
   GTP + Uridine → GDP + UMP  (cytosol)

13. ITP:uridine 5'-phosphotransferase, EC 2.7.1.48
   ITP + Uridine → IDP + UMP  (cytosol)

14. Uridine:orthophosphate ribosyltransferase, EC 2.4.2.2, 2.4.2.3
   Phosphate + H+ + Uridine ⇌ Uracil + Ribose 1-phosphate  (cytosol)

15. deoxyuridine:orthophosphate 2-deoxy-D-ribosyltransferase, EC 2.4.2.1, 2.4.2.4, 2.4.2.23, 2.4.2.2
   Phosphate + H+ + Deoxyuridine ⇌ Uracil + deoxyribose-1-phosphate  (cytosol)

16. dGTP:uridine 5'-phosphotransferase, EC 2.7.1.48
   dGTP + Uridine → UMP + dGDP  (cytosol)

17. dUTP:uridine 5'-phosphotransferase, EC 2.7.1.48
   Uridine + dUTP → UMP + dUDP  (cytosol)

18. ATP:dTMP phosphotransferase, EC 2.7.4.4, 2.7.4.9
   ATP + dUMP ⇌ ADP + dUDP  (cytosol)

19. ATP:nucleoside-diphosphate phosphatransferase, EC 2.7.4.6
   ATP + dUDP ⇌ ADP + dUTP  (cytosol)

20. dUTP nucleotidohydrolase, EC 3.6.1.19, 3.6.1.23
   H2O + dUTP → PPi + dUMP  (cytosol)

21. 5'-nucleotidase (dUMP), EC 3.1.3.5, 3.1.3.5
   H2O + dUMP → Phosphate + H+ + Deoxyuridine  (cytosol)

22. ATP:deoxyuridine 5'-phosphotransferase, EC 2.7.1.21
   ATP + Deoxyuridine → ADP + dUMP  (cytosol)

23. dUTP:cytidine 5'-phosphotransferase, EC 2.7.1.48
   dUTP + Cytidine → CMP + dUDP  (cytosol)

24. Cytidine-5'-monophosphate phosphoribo(deoxyribo)hydrolase, EC 3.2.2.10
   H2O + CMP ⇌ ribose-5-phosphate + Cytosine  (cytosol)

25. Cytidine-5'-monophosphate phosphohydrolase, EC 3.1.3.5, 3.1.3.5
   H2O + CMP → Phosphate + H+ + Cytidine  (cytosol)

26. ATP:cytidine 5'-phosphotransferase, EC 2.7.1.48
   ATP + Cytidine → ADP + CMP  (cytosol)

27. GTP:cytidine 5'-phosphotransferase, EC 2.7.1.48
   GTP + Cytidine → GDP + CMP  (cytosol)

28. ITP:cytidine 5'-phosphotransferase, EC 2.7.1.48
   ITP + Cytidine → CMP + IDP  (cytosol)

29. Cytidine aminohydrolase, EC 3.5.4.5
   H2O + H+ + Cytidine → NH3 + Uridine  (cytosol)

30. dGTP:cytidine 5'-phosphotransferase, EC 2.7.1.48
   dGTP + Cytidine → CMP + dGDP  (cytosol)

31. ATP:CMP phosphotransferase, EC 2.7.4.14
   ATP + CMP ⇌ ADP + CDP  (cytosol)

32. Carbon-dioxide:L-glutamine amido-ligase (ADP-forming,, EC 6.3.5.5
   H2O + 2 ATP + L-Glutamine + H2CO3 → 2 ADP + Phosphate + L-Glutamate + H+ + Carbamoylphosphate  (cytosol)

33. Carbamoyl-phosphate:L-aspartate carbamoyltransferase, EC 2.1.3.2
   L-Aspartate + Carbamoylphosphate → Phosphate + 2 H+ + N-Carbamoyl-L-aspartate  (cytosol)

34. (S)-Dihydroorotate amidohydrolase, EC 3.5.2.3
   H2O + S-Dihydroorotate ⇌ H+ + N-Carbamoyl-L-aspartate  (cytosol)

35. (S)-Dihydroorotate:(acceptor) oxidoreductase, EC 1.3.1.14, 1.3.99.11, 1.3.3.2
   NADH + H+ + Orotate → NAD + S-Dihydroorotate  (cytosol)

36. ATP:dTMP phosphotransferase, EC 2.7.4.12, 2.7.4.9
   ATP + dTMP ⇌ ADP + dTDP  (cytosol)

37. Deoxycytidine aminohydrolase, EC 3.5.4.14, 3.5.4.5
   H2O + H+ + Deoxycytidine → NH3 + Deoxyuridine  (cytosol)

38. ATP:pseudouridine 5'-phosphotransferase, EC 2.7.1.83
   ATP + Pseudouridine → ADP + Pseudouridine 5'-phosphate  (cytosol)

39. 2',3'-Cyclic UMP 3'-nucleotidohydrolase, EC 3.1.4.16
   H2O + 2',3'-Cyclic UMP → 3'-UMP  (cytosol)

40. Uridine 3'-monophosphate phosphohydrolase, EC 3.1.3.6
   H2O + 3'-UMP → Phosphate + H+ + Uridine  (cytosol)

41. 2',3'-Cyclic CMP 3'-nucleotidohydrolase, EC 3.1.4.16
   H2O + 2',3'-Cyclic CMP → 3'-CMP  (cytosol)

42. Cytidine 3'-phosphate phosphohydrolase, EC 3.1.3.6
   H2O + 3'-CMP → Phosphate + H+ + Cytidine  (cytosol)

43. TRDR, EC 1.6.4.5, 1.8.1.9
   NADP + trdrd → NADPH + H+ + trdox  (cytosol)

44. 2'-Deoxyuridine 5'-diphosphate:oxidized-thioredoxin, EC 1.17.4.1
   UDP + trdrd → H2O + dUDP + trdox  (cytosol)